IMP biosynthesis via de novo pathway in Pantoea agglomerans

Class: Purine metabolism. Proteins placed by automatic annotation (unreviewed entries).

Sub-pathway: N(1)-(5-phospho-D-ribosyl)glycinamide from 5-phospho-alpha-D-ribose 1-diphosphate
Step 1 of 2: amidophosphoribosyltransferase (EC 2.4.2.14). Genes: purF (NCTC9381_01635, A0A379ACY2)
  5-phospho-beta-D-ribosylamine + L-glutamate + diphosphate = 5-phospho-alpha-D-ribose 1-diphosphate + L-glutamine + H2O [RHEA:14905]

Sub-pathway: N(2)-formyl-N(1)-(5-phospho-D-ribosyl)glycinamide from N(1)-(5-phospho-D-ribosyl)glycinamide (10-formyl THF route)
Step 1 of 1: phosphoribosylglycinamide formyltransferase 1 (EC 2.1.2.2). Genes: purN (NCTC9381_01442, A0A379ACD0)
  N(1)-(5-phospho-beta-D-ribosyl)glycinamide + (6R)-10-formyltetrahydrofolate = N(2)-formyl-N(1)-(5-phospho-beta-D-ribosyl)glycinamide + (6S)-5,6,7,8-tetrahydrofolate + H(+) [RHEA:15053]

Sub-pathway: 5-amino-1-(5-phospho-D-ribosyl)imidazole from N(2)-formyl-N(1)-(5-phospho-D-ribosyl)glycinamide
Step 1 of 2: phosphoribosylformylglycinamidine synthase (EC 6.3.5.3). Genes: purL_3 (NCTC9381_01365, A0A379AE34)
  N(2)-formyl-N(1)-(5-phospho-beta-D-ribosyl)glycinamide + L-glutamine + ATP + H2O = 2-formamido-N(1)-(5-O-phospho-beta-D-ribosyl)acetamidine + L-glutamate + ADP + phosphate + H(+) [RHEA:17129]
Step 2 of 2: phosphoribosylformylglycinamidine cyclo-ligase (EC 6.3.3.1). Genes: purM (NCTC9381_01443, A0A379ACN1)
  2-formamido-N(1)-(5-O-phospho-beta-D-ribosyl)acetamidine + ATP = 5-amino-1-(5-phospho-beta-D-ribosyl)imidazole + ADP + phosphate + H(+) [RHEA:23032]

Sub-pathway: 5-amino-1-(5-phospho-D-ribosyl)imidazole-4-carboxylate from 5-amino-1-(5-phospho-D-ribosyl)imidazole (N5-CAIR route)
Step 1 of 2: 5-(carboxyamino)imidazole ribonucleotide synthase (EC 6.3.4.18). Genes: purK (NCTC9381_03948, A0A379AJC0)
  5-amino-1-(5-phospho-beta-D-ribosyl)imidazole + hydrogencarbonate + ATP = 5-carboxyamino-1-(5-phospho-D-ribosyl)imidazole + ADP + phosphate + 2 H(+) [RHEA:19317]
Step 2 of 2: 5-(carboxyamino)imidazole ribonucleotide mutase (EC 5.4.99.18). Genes: purE (C7430_11414, A0A379AJA1)
  5-carboxyamino-1-(5-phospho-D-ribosyl)imidazole + H(+) = 5-amino-1-(5-phospho-D-ribosyl)imidazole-4-carboxylate [RHEA:13193]

Sub-pathway: 5-amino-1-(5-phospho-D-ribosyl)imidazole-4-carboxamide from 5-amino-1-(5-phospho-D-ribosyl)imidazole-4-carboxylate
Step 1 of 2: phosphoribosylaminoimidazolesuccinocarboxamide synthase (EC 6.3.2.6). Genes: purC_1 (NCTC9381_01474, A0A379ACM4), purC_2 (NCTC9381_01475, A0A379ADC0)
  5-amino-1-(5-phospho-D-ribosyl)imidazole-4-carboxylate + L-aspartate + ATP = (2S)-2-[5-amino-1-(5-phospho-beta-D-ribosyl)imidazole-4-carboxamido]succinate + ADP + phosphate + 2 H(+) [RHEA:22628]

Sub-pathway: formate from 10-formyl-5,6,7,8-tetrahydrofolate
Step 1 of 1: formyltetrahydrofolate deformylase (EC 3.5.1.10). Genes: purU (C7430_101342, A0A1T4LBZ8)
  (6R)-10-formyltetrahydrofolate + H2O = (6S)-5,6,7,8-tetrahydrofolate + formate + H(+) [RHEA:19833]

Not placed at a step:
Other members. Genes: purH_2 (NCTC9381_04964, A0A379AM74)
